Organism: Punica granatum
Source: MapMan bin assignment (PLAZA 5.0)

Genes assigned to this bin (1):
- PGR083G1643

MapMan bin: Amino acid metabolism > biosynthesis > glutamate family > histidine > histidinol dehydrogenase
Identifier: 4.1.1.2.9
Parent bin: Amino acid metabolism > biosynthesis > glutamate family > histidine
